Tricarboxylic acid cycle in Flavobacterium rhamnosiphilum

Class: Carbohydrate metabolism. Proteins placed by automatic annotation (unreviewed entries).

Sub-pathway: (S)-malate from fumarate
Step 1 of 1: fumarate hydratase (EC 4.2.1.2). Genes: fumC (E0I26_07125, A0A4R5F9I0)
  (S)-malate = fumarate + H2O [RHEA:12460]

Sub-pathway: oxaloacetate from (S)-malate (quinone route)
Step 1 of 1: malate dehydrogenase (quinone) (EC 1.1.5.4). Genes: mqo (E0I26_10020, A0A4R5F7D2)
  (S)-malate + a quinone = a quinol + oxaloacetate [RHEA:46012]

Sub-pathway: isocitrate from oxaloacetate
Step 1 of 2: citrate synthase (unknown stereospecificity) (EC 2.3.3.16); citrate (Si)-synthase (EC 2.3.3.1). Genes: E0I26_13740 (A0A4R5F5I8)
  oxaloacetate + acetyl-CoA + H2O = citrate + CoA + H(+) [RHEA:16845]
Step 2 of 2: aconitate hydratase (EC 4.2.1.3). Genes: E0I26_11885 (A0A4R5F5E2)
  citrate = D-threo-isocitrate [RHEA:10336]

Sub-pathway: succinate from succinyl-CoA (ligase route)
Step 1 of 1: succinate--CoA ligase (ADP-forming) (EC 6.2.1.5); succinate--CoA ligase (GDP-forming) (EC 6.2.1.4). Genes: sucD (E0I26_11765, A0A4R5F639), sucC (E0I26_09175, A0A4R5F7Y7)
  succinate + ATP + CoA = succinyl-CoA + ADP + phosphate [RHEA:17661]
  GTP + succinate + CoA = succinyl-CoA + GDP + phosphate [RHEA:22120]
